Pathway: Ubiquinone and other terpenoid-quinone biosynthesis - Nakaseomyces glabratus
KEGG pathway cgr00130
Organism: Nakaseomyces glabratus (Eukaryotes > Fungi > Ascomycetes > Saccharomycetes)
The steps and any description are KEGG's general ones. This genome's genes are matched to them by orthology.
Class: Metabolism > Metabolism of cofactors and vitamins

Ubiquinone (UQ), also called coenzyme Q, and plastoquinone (PQ) are electron carriers in oxidative phosphorylation and photosynthesis, respectively. The quinoid nucleus of ubiquinone is derived from the shikimate pathway; 4-hydroxybenzoate is directly formed from chorismate in bacteria, while it can be formed from either chorismate or tyrosine in yeast. The following biosynthesis of terpenoid moiety involves reactions of prenylation, decarboxylation, and three hydroxylations alternating with three methylations. The order of these reactions are somewhat different between bacteria and yeast. Phylloquinone (vitamin K1), menaquinone (vitamin K2), and tocopherol (vitamin E) are fat-soluble vitamins. Phylloquinone is a compound present in all photosynthetic plants serving as a cofactor for photosystem I-mediated electron transport. Menaquinone is an obligatory component of the electron-transfer pathway in bacteria.

[Ubiquinone biosynthesis, eukaryotes, 4-hydroxybenzoate + polyprenyl-PP => ubiquinone (module M00128, complete in this genome)]
(1) 4-Hydroxybenzoate + all-trans-Polyprenyl diphosphate => 4-Hydroxy-3-polyprenylbenzoate. all-trans-Polyprenyl diphosphate + 4-Hydroxybenzoate <=> 4-Hydroxy-3-polyprenylbenzoate + Diphosphate (R05000, EC 2.5.1.39). Catalysed by 4-hydroxybenzoate polyprenyltransferase: GVI51_C03443 (2886755).
(2) 4-Hydroxy-3-polyprenylbenzoate => 3,4-Dihydroxy-5-polyprenylbenzoate. 4-Hydroxy-3-polyprenylbenzoate + 2 Reduced [2Fe-2S] ferredoxin + Oxygen + 2 H+ <=> 3,4-Dihydroxy-5-polyprenylbenzoate + 2 Oxidized [2Fe-2S] ferredoxin + H2O (R08770, EC 1.14.15.45). Catalysed by 4-hydroxy-3-polyprenylbenzoate 5-hydroxylase / 2-methoxy-6-polyprenylphenol 4-hydroxylase: GVI51_F07799 (2887765).
(3) 3,4-Dihydroxy-5-polyprenylbenzoate => 3-Methoxy-4-hydroxy-5-polyprenylbenzoate. 3,4-Dihydroxy-5-polyprenylbenzoate + S-Adenosyl-L-methionine <=> 3-Methoxy-4-hydroxy-5-polyprenylbenzoate + S-Adenosyl-L-homocysteine (R08771, EC 2.1.1.114). Catalysed by polyprenyldihydroxybenzoate methyltransferase / 3-demethylubiquinol 3-O-methyltransferase: GVI51_I07425 (2888978).
(4) 3-Methoxy-4-hydroxy-5-polyprenylbenzoate => 2-Polyprenyl-6-methoxyphenol. 3-Methoxy-4-hydroxy-5-polyprenylbenzoate <=> 2-Polyprenyl-6-methoxyphenol + CO2 (R08772, EC 4.1.1.130). Catalysed by 4-hydroxy-3-methoxy-5-polyprenylbenzoate decarboxylase: GVI51_F05049 (2887684).
(5) 2-Polyprenyl-6-methoxyphenol => 2-Methoxy-6-all-trans-polyprenyl-1,4-benzoquinol. 2-Polyprenyl-6-methoxyphenol + 2 Reduced [2Fe-2S] ferredoxin + Oxygen + 2 H+ <=> 2-Methoxy-6-all-trans-polyprenyl-1,4-benzoquinol + 2 Oxidized [2Fe-2S] ferredoxin + H2O (R13426, EC 1.14.15.46). Catalysed by 4-hydroxy-3-polyprenylbenzoate 5-hydroxylase / 2-methoxy-6-polyprenylphenol 4-hydroxylase: GVI51_F07799.
(6) 2-Methoxy-6-all-trans-polyprenyl-1,4-benzoquinol => 5-Methoxy-2-methyl-3-(all-trans-polyprenyl)benzene-1,4-diol. S-Adenosyl-L-methionine + 2-Methoxy-6-all-trans-polyprenyl-1,4-benzoquinol <=> S-Adenosyl-L-homocysteine + 5-Methoxy-2-methyl-3-(all-trans-polyprenyl)benzene-1,4-diol (R09737, EC 2.1.1.201). Catalysed by 2-methoxy-6-polyprenyl-1,4-benzoquinol methylase: GVI51_J06567 (2889552).
(7) 5-Methoxy-2-methyl-3-(all-trans-polyprenyl)benzene-1,4-diol <=> 2-Polyprenyl-3-methyl-6-methoxy-1,4-benzoquinone. Reaction R13456. No gene is listed for this step.
(8) 2-Polyprenyl-3-methyl-6-methoxy-1,4-benzoquinone => 2-Polyprenyl-3-methyl-5-hydroxy-6-methoxy-1,4-benzoquinone. 2-Polyprenyl-3-methyl-6-methoxy-1,4-benzoquinone + NADH + Oxygen <=> 2-Polyprenyl-3-methyl-5-hydroxy-6-methoxy-1,4-benzoquinone + NAD+ + H2O (R13408, EC 1.14.13.253). Catalysed by 3-demethoxyubiquinone 3-hydroxylase (NADH): GVI51_K10109 (2890116).
(9) 2-Polyprenyl-3-methyl-5-hydroxy-6-methoxy-1,4-benzoquinone <=> Ubiquinone. 2-Polyprenyl-3-methyl-5-hydroxy-6-methoxy-1,4-benzoquinone + S-Adenosyl-L-methionine <=> Ubiquinone + S-Adenosyl-L-homocysteine (R08781, EC 2.1.1.64). Catalysed by polyprenyldihydroxybenzoate methyltransferase / 3-demethylubiquinol 3-O-methyltransferase: GVI51_I07425.

[Further reactions]
* 5-Methoxy-2-methyl-3-(all-trans-polyprenyl)benzene-1,4-diol => 3-Demethylubiquinol. 5-Methoxy-2-methyl-3-(all-trans-polyprenyl)benzene-1,4-diol + Reduced acceptor + Oxygen <=> 3-Demethylubiquinol + Acceptor + H2O (R12067, EC 1.14.99.60). Catalysed by 3-demethoxyubiquinol 3-hydroxylase: GVI51_K10109.
* Phylloquinone => Phylloquinol. Phylloquinone + NADH + H+ <=> Phylloquinol + NAD+ (R03816, EC 1.6.5.2). Catalysed by NAD(P)H dehydrogenase (quinone): GVI51_B03597 (2886562), GVI51_H03773 (2888585), PST2 (2888755), GVI51_K11693 (2889958).
* Links 2-Polyprenyl-3-methyl-6-methoxy-1,4-benzoquinone and 2-Polyprenyl-3-methyl-5-hydroxy-6-methoxy-1,4-benzoquinone. 2-Polyprenyl-3-methyl-6-methoxy-1,4-benzoquinone + Reduced acceptor + Oxygen <=> 2-Polyprenyl-3-methyl-5-hydroxy-6-methoxy-1,4-benzoquinone + Acceptor + H2O (R08775, EC 1.14.13.-). Catalysed by 3-demethoxyubiquinol 3-hydroxylase: GVI51_K10109.
* Menaquinone => Menaquinol. Menaquinone + H+ + NADH <=> Menaquinol + NAD+ (R02964, EC 1.6.5.2). Catalysed by NAD(P)H dehydrogenase (quinone): GVI51_B03597, GVI51_H03773, PST2, GVI51_K11693.
* L-Tyrosine => 3-(4-Hydroxyphenyl)pyruvate. L-Tyrosine + 2-Oxoglutarate <=> 3-(4-Hydroxyphenyl)pyruvate + L-Glutamate (R00734, EC 2.6.1.5, 2.6.1.57). Catalysed by aromatic amino acid aminotransferase I / 2-aminoadipate transaminase: ARO8 (2888210).
* 2-Hexaprenyl-3-methyl-5-hydroxy-6-methoxy-1,4-benzoquinone => Ubiquinone. 2-Hexaprenyl-3-methyl-5-hydroxy-6-methoxy-1,4-benzoquinone + S-Adenosyl-L-methionine <=> Ubiquinone-6 + S-Adenosyl-L-homocysteine (R02175, EC 2.1.1.64). Catalysed by polyprenyldihydroxybenzoate methyltransferase / 3-demethylubiquinol 3-O-methyltransferase: GVI51_I07425.
* S-Adenosyl-L-methionine + 3-Demethylubiquinone-9 <=> S-Adenosyl-L-homocysteine + Ubiquinone-9 (R07235, EC 2.1.1.64). Catalysed by polyprenyldihydroxybenzoate methyltransferase / 3-demethylubiquinol 3-O-methyltransferase: GVI51_I07425.
* 2-Polyprenyl-6-methoxyphenol + Oxygen <=> 2-Polyprenyl-6-methoxy-1,4-benzoquinone + H2O (R08773, EC 1.14.13.-). Catalysed by 4-hydroxy-3-polyprenylbenzoate 5-hydroxylase / 2-methoxy-6-polyprenylphenol 4-hydroxylase: GVI51_F07799.
* 2-Polyprenyl-6-methoxy-1,4-benzoquinone + S-Adenosyl-L-methionine <=> 2-Polyprenyl-3-methyl-6-methoxy-1,4-benzoquinone + S-Adenosyl-L-homocysteine (R08774). Catalysed by 2-methoxy-6-polyprenyl-1,4-benzoquinol methylase: GVI51_J06567.

[Compounds on the reference map, across all species]
L-Tyrosine; 4-Hydroxybenzoate; p-Coumaroyl-CoA; Chorismate; Geranyl diphosphate; Geranylgeranyl diphosphate; Ubiquinol; trans-Cinnamate; Homogentisate; 4-Coumarate; Menaquinone; Isochorismate; 3-(4-Hydroxyphenyl)pyruvate; Phylloquinone; alpha-Tocopherol; gamma-Tocopherol; 2-Succinylbenzoate; 4-Hydroxybenzoyl-CoA; 2-Succinylbenzoyl-CoA; Phylloquinol; 1,4-Dihydroxy-2-naphthoate; (R)-3-(4-Hydroxyphenyl)lactate; 4-(beta-D-Glucosyloxy)benzoate; all-trans-Nonaprenyl diphosphate; Phytyl diphosphate; 2-Polyprenylphenol; (1R,6R)-6-Hydroxy-2-succinylcyclohexa-2,4-diene-1-carboxylate; Menaquinol; all-trans-Polyprenyl diphosphate; 4-Hydroxy-3-polyprenylbenzoate; Vitamin K1 epoxide; Spirodilactone; Geranylhydroquinone; 2-Phytyl-1,4-naphthoquinone; delta-Tocopherol; beta-Tocopherol; alpha-Tocotrienol; beta-Tocotrienol; gamma-Tocotrienol; delta-Tocotrienol; 1,4-Dihydroxy-2-naphthoyl-CoA; 2-Methyl-6-phytylquinol; 2,3-Dimethyl-5-phytylquinol; 2-Succinyl-5-enolpyruvyl-6-hydroxy-3-cyclohexene-1-carboxylate; Plastoquinol-9; Futalosine; Dehypoxanthine futalosine; Cyclic dehypoxanthine futalosine; 1,4-Dihydroxy-6-naphthoate; Shikonin; 2-Polyprenyl-6-hydroxyphenol; 2-Polyprenyl-6-methoxyphenol; 3,4-Dihydroxy-5-polyprenylbenzoate; 3-Methoxy-4-hydroxy-5-polyprenylbenzoate; 2-Methyl-6-solanyl-1,4-benzoquinol; Geranyl-hydroxybenzoate; 3''-Hydroxy-geranylhydroquinone; Deoxyshikonin; Dihydroechinofuran; Dihydroshikonofuran; Demethylmenaquinol; 2-Methoxy-6-all-trans-polyprenyl-1,4-benzoquinol; 5-Methoxy-2-methyl-3-(all-trans-polyprenyl)benzene-1,4-diol; 2,3-Epoxymenaquinone; 6-Geranylgeranyl-2-methylbenzene-1,4-diol; 6-Geranylgeranyl-2,3-dimethylbenzene-1,4-diol; 3-[(1-Carboxyvinyl)oxy]benzoate; 6-Amino-6-deoxyfutalosine; Demethylphylloquinol; 3-Demethylubiquinol; 2-Carboxy-1,4-naphthoquinone

[Modules complete in this genome]
* Ubiquinone biosynthesis, eukaryotes, 4-hydroxybenzoate + polyprenyl-PP => ubiquinone (M00128)

[Related pathways]
* Oxidative phosphorylation; Phenylalanine, tyrosine and tryptophan biosynthesis; Terpenoid backbone biosynthesis
